Organism: Oryza sativa Kitaake
Source: MapMan bin assignment (PLAZA 5.0)

Genes assigned to this bin (1):
- OsKitaake01g472100

MapMan bin: RNA biosynthesis > organelle machinery > RNA polymerase activities > plastid-encoded RNA polymerase (PEP) complex > regulatory co-factor components > component TAC9
Identifier: 15.6.1.2.3.3
Parent bin: RNA biosynthesis > organelle machinery > RNA polymerase activities > plastid-encoded RNA polymerase (PEP) complex > regulatory co-factor components
